Organism: Arabidopsis thaliana
Source: MapMan bin assignment (Mercator4 X4, Ensembl Plants 39)

Genes assigned to this bin (3):
- CUL2 (cullin 2)
- AT1G43140 (Cullin family protein)
- CUL1 (cullin 1)

MapMan bin: Protein degradation > peptide tagging > Ubiquitin (UBQ)-anchor addition (ubiquitylation) > UBQ-ligase E3 activities > Cullin-based ubiquitylation complexes > SKP1-CUL1-FBX (SCF) E3 ligase complexes > CUL1/CUL2 scaffold component
Identifier: 19.4.1.5.4.1.2
Parent bin: Protein degradation > peptide tagging > Ubiquitin (UBQ)-anchor addition (ubiquitylation) > UBQ-ligase E3 activities > Cullin-based ubiquitylation complexes > SKP1-CUL1-FBX (SCF) E3 ligase complexes
